Pathway: Pyruvate metabolism - Candidatus Ecksteinia adelgidicola
KEGG pathway eag00620
Organism: Candidatus Ecksteinia adelgidicola (Prokaryotes > Bacteria > other Gammaproteobacteria > unclassified Gammaproteobacteria)
Derived from the reference map by orthology, which does not show that the pathway is active here.
Only part of this genome's gene assignments is listed here.
Class: Metabolism > Carbohydrate metabolism

## Phosphate acetyltransferase-acetate kinase pathway, acetyl-CoA => acetate (module M00579, complete in this genome)
(1) Acetyl-CoA <=> Acetyl phosphate. Acetyl-CoA + Orthophosphate <=> CoA + Acetyl phosphate (R00230, EC 2.3.1.8). Catalysed by phosphate acetyltransferase: pta (F7X37_00424).
(2) Acetyl phosphate <=> Acetate. ATP + Acetate <=> ADP + Acetyl phosphate (R00315, EC 2.7.2.1). Catalysed by acetate kinase: ackA (F7X37_00425).

## Further reactions
  Pyruvate + Thiamin diphosphate => 2-(alpha-Hydroxyethyl)thiamine diphosphate. Pyruvate + Thiamin diphosphate <=> 2-(alpha-Hydroxyethyl)thiamine diphosphate + CO2 (R00014, EC 1.2.4.1). Catalysed by pyruvate dehydrogenase E1 component: aceE (F7X37_00479).
  2-(alpha-Hydroxyethyl)thiamine diphosphate + Enzyme N6-(lipoyl)lysine <=> [Dihydrolipoyllysine-residue acetyltransferase] S-acetyldihydrolipoyllysine + Thiamin diphosphate (R03270, EC 1.2.4.1). Catalysed by pyruvate dehydrogenase E1 component: aceE.
  Enzyme N6-(dihydrolipoyl)lysine <=> Enzyme N6-(lipoyl)lysine. Enzyme N6-(dihydrolipoyl)lysine + NAD+ <=> Enzyme N6-(lipoyl)lysine + NADH + H+ (R07618, EC 1.8.1.4). Catalysed by dihydrolipoyl dehydrogenase: lpdA (F7X37_00477).
  Phosphoenolpyruvate => Pyruvate. ATP + Pyruvate <=> ADP + Phosphoenolpyruvate (R00200, EC 2.7.1.40). Catalysed by pyruvate kinase: pykF (F7X37_00241).
  Acetyl-CoA => Malonyl-CoA. ATP + Acetyl-CoA + HCO3- <=> ADP + Orthophosphate + Malonyl-CoA (R00742, EC 6.4.1.2). Catalysed by acetyl-CoA carboxylase, biotin carboxylase subunit: accC (F7X37_00473); acetyl-CoA carboxylase carboxyl transferase subunit alpha: accA (F7X37_00436); acetyl-CoA carboxylase carboxyl transferase subunit beta: accD (F7X37_00361); acetyl-CoA carboxylase biotin carboxyl carrier protein: accB (F7X37_00474).
  Phosphoenolpyruvate => Pyruvate. Nucleoside triphosphate + Pyruvate <=> NDP + Phosphoenolpyruvate (R02320, EC 2.7.1.40). Catalysed by pyruvate kinase: pykF.
  (R)-S-Lactoylglutathione => (R)-Lactate. (R)-S-Lactoylglutathione + H2O <=> Glutathione + (R)-Lactate (R01736, EC 3.1.2.6). Catalysed by hydroxyacylglutathione hydrolase: gloB (F7X37_00398).

## Modules complete in this genome
  Phosphate acetyltransferase-acetate kinase pathway, acetyl-CoA => acetate (M00579)
